# Amino acid metabolism > aspartate group amino acid biosynthesis > aspartate-derived amino acids > threonine > threonine synthase

Organism: Manihot esculenta
Source: MapMan bin assignment (MapMan store resource 540)

Genes assigned to this bin (2):
- LOC110626891 (threonine synthase, chloroplastic)
- LOC110603978 (threonine synthase 1, chloroplastic)

Identifier: 4.2.2.7.1
Parent bin: Amino acid metabolism > aspartate group amino acid biosynthesis > aspartate-derived amino acids > threonine
